D-tagatose 6-phosphate degradation in Kurthia sibirica

Class: Carbohydrate metabolism. Proteins placed by automatic annotation (unreviewed entries).

Sub-pathway: D-glyceraldehyde 3-phosphate and glycerone phosphate from D-tagatose 6-phosphate
Step 1 of 2: tagatose-6-phosphate kinase (EC 2.7.1.144). Genes: pfkB (DEX24_11645, A0A2U3AJQ0)
  D-tagatofuranose 6-phosphate + ATP = D-tagatofuranose 1,6-bisphosphate + ADP + H(+) [RHEA:12420]
